Organism: Aquilegia oxysepala
Source: MapMan bin assignment (PLAZA 5.0)

Genes assigned to this bin (2):
- Aqoxy2G00231
- Aqoxy5G02377

MapMan bin: Coenzyme metabolism > NAD/NADP biosynthesis > NAD kinase
Identifier: 7.9.5
Parent bin: Coenzyme metabolism > NAD/NADP biosynthesis
